Organism: Rattus norvegicus (translated from human by orthology)
Evidence: text mining, prediction, high-throughput screens or automatic expansion of pathway diagrams; not curated as such by hand

Text-mined or predicted regulation:
Transcription factors without a cited paper, each regulates transcription of [this gene product]: A0A0G2JXN7, A0A8I5ZY95, A6HC66, Arnt, Ascl1, Atf2, Terf1 [ReMap, DoRothEA confidence D]; A0A8I5ZMQ8, E2f4, Foxa1, Mitf, Runx1, Tfap2c, Tp53 [PAZAR, DoRothEA confidence D]; Ep300 [ENCODE-distal]; Rbpj [JASPAR, ReMap, DoRothEA confidence C]

Target: Pex5l
Identifier: A0A8I6G884